MapMan bin: Protein translocation > chloroplast > inner envelope Sec2 post-import insertion system > component SecA2
Species: Marchantia polymorpha
Database: MapMan bin assignment (MapMan store resource 538)
Identifier: 23.1.4.1
Parent bin: Protein translocation > chloroplast > inner envelope Sec2 post-import insertion system

Genes assigned to this bin (1):
- mapoly0073s0063
